Mycolic acid biosynthesis - Fusobacterium canifelinum
KEGG pathway fci00074
Organism: Fusobacterium canifelinum (Prokaryotes > Bacteria > Fusobacteriota > Fusobacterium)
Derived from the reference map by orthology, which does not show that the pathway is active here.
Class: Metabolism > Lipid metabolism

Reactions:
  Malonyl-CoA + Acyl-carrier protein => Malonyl-[acyl-carrier protein]. Malonyl-CoA + Acyl-carrier protein <=> CoA + Malonyl-[acyl-carrier protein] (R01626, EC 2.3.1.39). Catalysed by [acyl-carrier-protein] S-malonyltransferase: fabD (I6I83_03475).
  Apo-[acyl-carrier protein] => Acyl-carrier protein. CoA + Apo-[acyl-carrier protein] <=> Adenosine 3',5'-bisphosphate + Acyl-carrier protein (R01625, EC 2.7.8.7). Catalysed by holo-[acyl-carrier protein] synthase: acpS (I6I83_09710).

Other genes on the map:
  acpP (I6I83_03480): acyl carrier protein [K02078]
